Organism: Triticum aestivum
Source: PlantRegMap (part 10 of 10)

Genes with the motif in their promoter, continued:
Traes_2AS_B1B372658, Traes_7DL_6616B4BA3, Traes_5BL_4FE938B74, Traes_7BL_D68369B0F, Traes_1AS_24F5E818A, Traes_6DS_F359F2588, Traes_5AL_6FDB440FB, Traes_2AS_6B8CE04FD, Traes_2AL_34BE511E9, Traes_4BL_2A47728EB, Traes_4DS_9C2FD9F381, Traes_2AS_F448BF1E0, Traes_1BL_A35695001, Traes_4AL_E5490C0D0, Traes_7BL_71053FFCA, Traes_4BL_0C0D8BFBC1, Traes_5DL_CAF863FF3, Traes_1DL_42AF2107B1, Traes_3AL_ED221E42D, Traes_2DL_8318D0352, Traes_2BL_598D648D8, Traes_2BL_EC380C112, Traes_7DS_AE7E30F40, TRAES3BF030400040CFD_g, Traes_1DL_CE56482B5,
Traes_5AL_3AA4476D6, Traes_4AL_E73A37E81

Regulon: TRAES3BF075600050CFD_g targets
